Organism: Bambusicola thoracicus. Proteins placed by automatic annotation (unreviewed entries).

Other members. Genes: CIB84_007294 (A0A2P4SXX7)

Pathway: polyunsaturated fatty acid biosynthesis (lipid metabolism) in Bambusicola thoracicus.
